MapMan bin: Protein homeostasis > autophagy > nucleation complexes > regulatory component VPS30/ATG6
Species: Cucumis sativus
Database: MapMan bin assignment (MapMan store resource 536)
Identifier: 19.3.2.2
Parent bin: Protein homeostasis > autophagy > nucleation complexes

Genes assigned to this bin (1):
- csav3_6g008300
